# Glyoxylate and dicarboxylate metabolism - Lactobacillus acetotolerans
KEGG pathway lae00630
Organism: Lactobacillus acetotolerans (Prokaryotes > Bacteria > Bacilli > Lactobacillus)
The steps and any description are KEGG's general ones. This genome's genes are matched to them by orthology.
Class: Metabolism > Carbohydrate metabolism

Reactions
* Acetyl-CoA => Acetoacetyl-CoA. 2 Acetyl-CoA <=> CoA + Acetoacetyl-CoA (R00238, EC 2.3.1.9). Catalysed by acetyl-CoA C-acetyltransferase: LBAT_1229.
* Glycine => L-Serine. 5,10-Methylenetetrahydrofolate + Glycine + H2O <=> Tetrahydrofolate + L-Serine (R00945, EC 2.1.2.1). Catalysed by glycine hydroxymethyltransferase: LBAT_0323.
* L-Glutamate => L-Glutamine. ATP + L-Glutamate + Ammonia <=> ADP + Orthophosphate + L-Glutamine (R00253, EC 6.3.1.2). Catalysed by glutamine synthetase: LBAT_0577.
* D-Glycerate => 2-Phospho-D-glycerate. D-Glycerate + ATP <=> 2-Phospho-D-glycerate + ADP (R08572, EC 2.7.1.165). Catalysed by glycerate 2-kinase: LBAT_1103.
